One subsystem of AGORA2 Bacteroides uniformis str 3978 T3 i, a genome-scale metabolic model of Bacteroides uniformis str 3978 T3 i, version 2.01: 12 reactions and 13 genes.

1. adenylsuccinate lyase, EC 4.3.2.2
   N6-(1,2-Dicarboxyethyl)-AMP <=> AMP + Fumarate  (cytosol)
   Genes: M093_RS16970
   Rhea 16856; KEGG R01083; MetaNetX MNXR95493

2. adenylosuccinate lyase, EC 4.3.2.2
   (S)-2-[5-Amino-1-(5-phospho-D-ribosyl)imidazole-4-carboxamido]succinate <=> 5-Amino-1-(5-Phospho-D-ribosyl)imidazole-4-carboxamide + Fumarate  (cytosol)
   Genes: M093_RS16970
   MetaNetX MNXR95494

3. Phosphoribosylaminoimidazolecarboxamide Formyltransferase, EC 2.1.2.3
   10-Formyltetrahydrofolate + 5-Amino-1-(5-Phospho-D-ribosyl)imidazole-4-carboxamide <=> 5-Formamido-1-(5-phospho-D-ribosyl)imidazole-4-carboxamide + 5,6,7,8-Tetrahydrofolate  (cytosol)
   Genes: (M093_RS17610 or M093_RS18320) and (M093_RS18320 or M093_RS17610)
   Rhea 22195; KEGG R04560; MetaNetX MNXR95639

4. IMP Cyclohydrolase, EC 2.1.2.3, 3.5.4.10
   H2O + IMP <=> 5-Formamido-1-(5-phospho-D-ribosyl)imidazole-4-carboxamide  (cytosol)
   Genes: (M093_RS17610 or M093_RS18320) and (M093_RS17610 or M093_RS18320)
   Rhea 18448; KEGG R01127; MetaNetX MNXR100783

5. Glutamine Phosphoribosyldiphosphate Amidotransferase, EC 2.4.2.14
   L-glutamine + H2O + 5-Phospho-alpha-D-ribose 1-diphosphate => L-glutamate + Diphosphate + 5-Phospho-beta-D-ribosylamine  (cytosol)
   Genes: M093_RS12690 or M093_RS08180
   Rhea 14908; KEGG R01072; MetaNetX MNXR100287

6. phosphoribosylglycinamide synthetase, EC 6.3.4.13
   ATP + Glycine + 5-Phospho-beta-D-ribosylamine => ADP + N1-(5-Phospho-D-ribosyl)glycinamide + H+ + phosphate  (cytosol)
   Genes: M093_RS01740
   MetaNetX MNXR69784

7. phosphoribosylglycinamide formyltransferase, irreversible, EC 2.1.2.2
   10-Formyltetrahydrofolate + N1-(5-Phospho-D-ribosyl)glycinamide => N2-Formyl-N1-(5-phospho-D-ribosyl)glycinamide + H+ + 5,6,7,8-Tetrahydrofolate  (cytosol)
   Genes: M093_RS20745 or M093_RS03075
   MetaNetX MNXR2551

8. Phosphoribosylformylglycinamidine Synthase, EC 6.3.5.3
   ATP + N2-Formyl-N1-(5-phospho-D-ribosyl)glycinamide + L-glutamine + H2O => ADP + 2-(Formamido)-N1-(5-phospho-D-ribosyl)acetamidine + L-glutamate + H+ + phosphate  (cytosol)
   Genes: M093_RS13575 and M093_RS13575 and unknown gene
   MetaNetX MNXR103165

9. phosphoribosylaminoimidazole synthase, EC 6.3.3.1
   ATP + 2-(Formamido)-N1-(5-phospho-D-ribosyl)acetamidine => ADP + 5-amino-1-(5-phospho-D-ribosyl)imidazole + 2 H+ + phosphate  (cytosol)
   Genes: M093_RS16110
   MetaNetX MNXR103157

10. Phosphoribosylaminoimidazole carboxylase, EC 4.1.1.21
   5-amino-1-(5-phospho-D-ribosyl)imidazole + ATP + Bicarbonate => 5-amino-1-(5-phospho-D-ribosyl)imidazole-4-carboxylate + ADP + H+ + phosphate  (cytosol)
   Genes: M093_RS00740 and unknown gene
   MetaNetX MNXR79878

11. phosphoribosylaminoimidazolesuccinocarboxamide synthase, EC 6.3.2.6
   5-amino-1-(5-phospho-D-ribosyl)imidazole-4-carboxylate + L-aspartate + ATP => (S)-2-[5-Amino-1-(5-phospho-D-ribosyl)imidazole-4-carboxamido]succinate + ADP + H+ + phosphate  (cytosol)
   Genes: M093_RS16075
   MetaNetX MNXR103158

12. GAR transformylase-T, EC 2.1.2.-
   ATP + Formate + N1-(5-Phospho-D-ribosyl)glycinamide => ADP + N2-Formyl-N1-(5-phospho-D-ribosyl)glycinamide + H+ + phosphate  (cytosol)
   Genes: M093_RS07740
   MetaNetX MNXR2552

Genes: M093_RS16970, M093_RS17610, M093_RS18320, M093_RS00740, M093_RS20745, M093_RS03075, M093_RS07740, M093_RS12690, M093_RS08180, M093_RS01740, M093_RS16110, M093_RS16075, M093_RS13575

Subsystem: Purine synthesis